Pathway: Propanoate metabolism - Pyrobaculum calidifontis
KEGG pathway pcl00640
Organism: Pyrobaculum calidifontis (Prokaryotes > Archaea > Thermoproteota > Pyrobaculum)
Genes are placed on KEGG's reference pathway by orthology. The organism may not use every step.
Class: Metabolism > Carbohydrate metabolism

## Reactions
- 2-Methylcitrate => (Z)-But-2-ene-1,2,3-tricarboxylate. 2-Methylcitrate <=> (Z)-But-2-ene-1,2,3-tricarboxylate + H2O (R04424, EC 4.2.1.79). Catalysed by 2-methylcitrate dehydratase: Pcal_0625.
- (2S,3R)-3-Hydroxybutane-1,2,3-tricarboxylate <=> Succinate. (2S,3R)-3-Hydroxybutane-1,2,3-tricarboxylate <=> Pyruvate + Succinate (R00409, EC 4.1.3.30). Catalysed by methylisocitrate lyase: Pcal_0624.
- Propanoyl-CoA <=> Propionyladenylate. Propionyladenylate + CoA <=> AMP + Propanoyl-CoA (R00926, EC 6.2.1.1). Catalysed by acetyl-CoA synthetase: Pcal_0166, Pcal_0380, Pcal_1562.
- Propionyladenylate <=> Propanoate. ATP + Propanoate <=> Diphosphate + Propionyladenylate (R01354, EC 6.2.1.1). Catalysed by acetyl-CoA synthetase: Pcal_0166, Pcal_0380, Pcal_1562.
- Propanoate <=> Propanoyl-CoA. ATP + Propanoate + CoA <=> ADP + Orthophosphate + Propanoyl-CoA (R00920, EC 6.2.1.13). Catalysed by acetate---CoA ligase (ADP-forming) subunit alpha: Pcal_1854; acetate---CoA ligase (ADP-forming) subunit beta: Pcal_1855.
- Propanoyl-CoA => 2-Oxobutanoate. 2 Oxidized ferredoxin + 2-Oxobutanoate + CoA <=> 2 Reduced ferredoxin + Propanoyl-CoA + CO2 + 2 H+ (R01199, EC 1.2.7.1). Catalysed by pyruvate ferredoxin oxidoreductase alpha subunit: Pcal_0667, Pcal_1769, Pcal_2051; pyruvate ferredoxin oxidoreductase beta subunit: Pcal_2050, Pcal_0668, Pcal_1770; pyruvate ferredoxin oxidoreductase delta subunit: Pcal_1768, Pcal_0666; pyruvate ferredoxin oxidoreductase gamma subunit: Pcal_2052, Pcal_0665, Pcal_1767.
- Enzyme N6-(dihydrolipoyl)lysine => Enzyme N6-(lipoyl)lysine. Enzyme N6-(dihydrolipoyl)lysine + NAD+ <=> Enzyme N6-(lipoyl)lysine + NADH + H+ (R07618, EC 1.8.1.4). Catalysed by dihydrolipoyl dehydrogenase: Pcal_1402.
- beta-Alanine <=> 3-Oxopropanoate. beta-Alanine + 2-Oxoglutarate <=> 3-Oxopropanoate + L-Glutamate (R00908, EC 2.6.1.19). Catalysed by 4-aminobutyrate aminotransferase: Pcal_0510.
- Succinate <=> Succinyl-CoA. ATP + Succinate + CoA <=> ADP + Orthophosphate + Succinyl-CoA (R00405, EC 6.2.1.5). Catalysed by succinyl-CoA synthetase alpha subunit: Pcal_1658; succinyl-CoA synthetase beta subunit: Pcal_1657.

## Compounds on the reference map, across all species
Acetyl-CoA; Succinate; Thiamin diphosphate; Malonyl-CoA; Succinyl-CoA; beta-Alanine; Propanoyl-CoA; 2-Oxobutanoate; Glycerone phosphate; Propanoate; (S)-Lactate; 3-Oxopropanoate; (S)-Lactaldehyde; Propanal; Acrylic acid; Methylglyoxal; Propane-1,2-diol; (S)-Methylmalonyl-CoA; Propynoate; Lactoyl-CoA; Propenoyl-CoA; 3-Hydroxypropanoate; (R)-Methylmalonyl-CoA; Methylmalonate; 2-Methylcitrate; beta-Alanyl-CoA; Propanoyl phosphate; (Z)-But-2-ene-1,2,3-tricarboxylate; (2S,3R)-3-Hydroxybutane-1,2,3-tricarboxylate; Hydroxyacetone; 3-Hydroxypropionyl-CoA; Propane-1-ol; Propionyladenylate; 2-Hydroxybutanoic acid; 3-Oxopropionyl-CoA; (S)-Methylmalonate semialdehyde; Enzyme N6-(lipoyl)lysine; Enzyme N6-(dihydrolipoyl)lysine; 2-(alpha-Hydroxypropyl)thiamine diphosphate; Enzyme N6-(S-propyldihydrolipoyl)lysine; 2-Methyl-trans-aconitate

## Modules complete in this genome
- Methylcitrate cycle (M00982)

## Related pathways
- Glycolysis / Gluconeogenesis; Citrate cycle (TCA cycle); Glycine, serine and threonine metabolism; Cysteine and methionine metabolism; Valine, leucine and isoleucine degradation; beta-Alanine metabolism; Pyruvate metabolism; C5-Branched dibasic acid metabolism; Pantothenate and CoA biosynthesis
